A KEGG organism pathway
Organism: Mycobacterium lepraemurium (Prokaryotes > Bacteria > Actinomycetota > Mycobacterium)
Derived from the reference map by orthology, which does not show that the pathway is active here.

[Reactions]
  2-Hydroxy-2,4-pentadienoate => 4-Hydroxy-2-oxopentanoate. 2-Hydroxy-2,4-pentadienoate + H2O <=> 4-Hydroxy-2-oxopentanoate (R02601, EC 4.2.1.80). Catalysed by 2-keto-4-pentenoate hydratase: MLM_0770.
  4-Hydroxy-2-oxopentanoate => Pyruvate + Acetaldehyde. Acetaldehyde + Pyruvate <=> 4-Hydroxy-2-oxopentanoate (R00750, EC 4.1.3.39). Catalysed by 4-hydroxy 2-oxovalerate aldolase: MLM_0772.
  Acetaldehyde => Acetyl-CoA. Acetaldehyde + CoA + NAD+ <=> Acetyl-CoA + NADH + H+ (R00228, EC 1.2.1.10). Catalysed by acetaldehyde dehydrogenase: MLM_0771.

The pathway described above: Dioxin degradation - Mycobacterium lepraemurium
KEGG pathway mlp00621
Class: Metabolism > Xenobiotics biodegradation and metabolism
